MapMan bin: Protein homeostasis > proteolysis > metallopeptidase activities > aminopeptidase activities > M1-class neutral/aromatic-hydroxyl amino acid aminopeptidase
Species: Erigeron canadensis
Database: MapMan bin assignment (PLAZA 5.0)
Identifier: 19.4.5.6.5
Parent bin: Protein homeostasis > proteolysis > metallopeptidase activities > aminopeptidase activities

Genes assigned to this bin (4):
- ECA232G3185
- ECA233G4916
- ECA236G0869
- ECA240G1820
